Organism: Rattus norvegicus

Inferred computationally, by protein orthology, from the curated human pathway; names of forms and residue numbers follow that pathway's proteins.

Steps in order:

1. Nuclear PHD1,3 hydroxylates proline residues on HIF1A
Reaction: HIF1A + 2 2OG + 2 O2 → 2 CO2 + 2 SUCCA + 2xHP-HIF1A
Compartment: nucleoplasm
Catalyst: PHD1,3, peptidyl-proline 4-dioxygenase activity
Where:
  2OG = 2-oxoglutarate(2-)
  SUCCA = succinate(2-)
  2xHP-HIF1A: with monohydroxylated proline at 402, monohydroxylated proline at 564
  PHD1,3 = any of EGLN3:AscH-:Fe2+, EGLN2:AscH-:Fe2+
  EGLN3:AscH-:Fe2+ = complex of AscH-, Fe2+, EGLN3
  AscH- = L-ascorbate
  EGLN2:AscH-:Fe2+ = complex of AscH-, Fe2+, EGLN2
PMID: 15474027, 11292861, 17434750, 11598268, 12615973, 11292862, 12912907, 12351678, 12788921, 21335549, 15247232
Leads to: step 3

2. Nuclear PHD1,3 hydroxylates proline residues on HIF3A
Reaction: Hif3a + 2OG + O2 → CO2 + HP-HIF3A + SUCCA
Compartment: nucleoplasm
Catalyst: PHD1,3, peptidyl-proline 4-dioxygenase activity
Where:
  HP-HIF3A: with monohydroxylated proline at 492
PMID: 12615973, 12538644, 12788921
Leads to: step 3

3. Nuclear VHL:EloB,C:CUL2:RBX1 binds hydroxyprolyl-HIF-alpha
Reaction: hydroxyPro-HIF-alpha + VHL:EloB,C:CUL2:RBX1 → hydroxyPro-HIF-alpha:VHL:EloB,C:CUL2:RBX1
Compartment: nucleoplasm
Where:
  hydroxyPro-HIF-alpha = any of 2xHP-EPAS1, 2xHP-HIF1A, HP-HIF3A
  2xHP-EPAS1: with monohydroxylated proline at 405, monohydroxylated proline at 531
  VHL:EloB,C:CUL2:RBX1 = complex of RBX1, CUL2, VBC Complex
  VBC Complex = complex of VHL, Eloc, Elob
  hydroxyPro-HIF-alpha:VHL:EloB,C:CUL2:RBX1 = complex of hydroxyPro-HIF-alpha, VHL:EloB,C:CUL2:RBX1
PMID: 11292861, 11504942, 10823831, 12821933, 11292862, 9122164, 12101228, 10878807, 10944113, 11024059, 11358837, 11454738
Leads to: step 4

4. Nuclear VBC complex ubiquitinylates HIF-alpha
Reaction: UBE2D1,2,3:Ubiquitin + hydroxyPro-HIF-alpha:VHL:EloB,C:CUL2:RBX1 → ub-HIF-alpha:VHL:EloB,C:CUL2:RBX1 + UBE2D1,2,3
Compartment: nucleoplasm
Catalyst: hydroxyPro-HIF-alpha:VHL:EloB,C:CUL2:RBX1, ubiquitin-protein transferase activity (active unit: VHL) (EC 6.3.2.19)
Where:
  UBE2D1,2,3:Ubiquitin = complex of UBE2D1,2,3, Ubiquitin
  UBE2D1,2,3 = any of UBE2D1, UBE2D2, UBE2D3
  Ubiquitin = any of Uba52(1-76), Ubc(1-76), UBB(1-76), Rps27a(1-76)
  ub-HIF-alpha:VHL:EloB,C:CUL2:RBX1 = complex of VHL:EloB,C:CUL2:RBX1, ub-hydroxyPro-HIF-alpha
  ub-hydroxyPro-HIF-alpha = complex of hydroxyPro-HIF-alpha, Ubiquitin
PMID: 10535940, 10973499, 12538644, 12101228, 10878807, 9891082, 11454738
Leads to: step 5

5. ub-hydroxyPro-HIF-alpha:VHL:EloB,C:CUL2:RBX1 translocates from the nucleus to the cytosol
Reaction: ub-HIF-alpha:VHL:EloB,C:CUL2:RBX1 [nucleoplasm] → ub-hydroxyPro-HIF-alpha:VHL:EloB:EloC:CUL2:RBX1 [cytosol]
Where:
  ub-hydroxyPro-HIF-alpha:VHL:EloB:EloC:CUL2:RBX1 = complex of RBX1-CUL2-EloB,C-VHL, ub-hydroxyPro-HIF-alpha
  RBX1-CUL2-EloB,C-VHL = complex of RBX1, VBC complex, CUL2
  VBC complex = complex of VHL, ELOC, ELOB
PMID: 16738327, 12101228, 9891082
Leads to: step 10

6. Cytosolic PHD2,3 hydroxylates proline residues on HIF1A
Reaction: HIF1A + 2 O2 + 2 2OG → 2xHP-HIF1A + 2 SUCCA + 2 CO2
Compartment: cytosol
Catalyst: PHD2,3:LIMD1,AJUBA,WTIP:VHL:EloB:EloC:CUL2:RBX1, peptidyl-proline 4-dioxygenase activity (active unit: PHD2,3)
Where:
  PHD2,3:LIMD1,AJUBA,WTIP:VHL:EloB:EloC:CUL2:RBX1 = complex of RBX1-CUL2-EloB,C-VHL, PHD2,3, LIMD1,AJUBA,WTIP
  PHD2,3 = any of EGLN3:AscH-:Fe2+, EGLN1:AscH-:Fe2+
  EGLN1:AscH-:Fe2+ = complex of Fe2+, AscH-, EGLN1
  LIMD1,AJUBA,WTIP = any of LIMD1, AJUBA, WTIP
PMID: 11292861, 15987702, 17434750, 12615973, 17182618, 18337469, 15652751, 15247232, 15474027, 11598268, 11292862, 12912907, 12351678, 22286099, 12788921, 21335549
Leads to: step 8

7. Cytosolic PHD2,3 hydroxylates proline residues on HIF3A
Reaction: O2 + 2OG + Hif3a → HP-HIF3A + SUCCA + CO2
Compartment: cytosol
Catalyst: PHD2,3:LIMD1,AJUBA,WTIP:VHL:EloB:EloC:CUL2:RBX1, peptidyl-proline 4-dioxygenase activity (active unit: PHD2,3)
PMID: 12615973, 12538644, 12788921, 18337469
Leads to: step 8

8. Cytosolic VHL:EloB,C:CUL2:RBX1 binds hydroxyprolyl-HIF-alpha
Reaction: hydroxyPro-HIF-alpha + PHD2,3:LIMD1,AJUBA,WTIP:VHL:EloB:EloC:CUL2:RBX1 → hydroxyPro-HIF-alpha:VHL:EloB,C:CUL2:RBX1:LIMD1,AJUBA,WTIP:PHD2,3
Compartment: cytosol
Where:
  hydroxyPro-HIF-alpha:VHL:EloB,C:CUL2:RBX1:LIMD1,AJUBA,WTIP:PHD2,3 = complex of hydroxyPro-HIF-alpha, PHD2,3:LIMD1,AJUBA,WTIP:VHL:EloB:EloC:CUL2:RBX1
PMID: 11292861, 11504942, 10823831, 11292862, 12821933, 22286099, 10878807, 10944113, 11358837, 11454738
Leads to: step 9

9. Cytosolic VBC complex ubiquitinylates hydroxyprolyl-HIF-alpha
Reaction: hydroxyPro-HIF-alpha:VHL:EloB,C:CUL2:RBX1:LIMD1,AJUBA,WTIP:PHD2,3 + UBE2D1,2,3:Ubiquitin → UBE2D1,2,3 + ub-hydroxyPro-HIF-alpha:VHL:EloB:EloC:CUL2:RBX1:LIMD1,AJUBA,WTIF:PHD2,3
Compartment: cytosol
Catalyst: hydroxyPro-HIF-alpha:VHL:EloB,C:CUL2:RBX1:LIMD1,AJUBA,WTIP:PHD2,3, ubiquitin-protein transferase activity (active unit: VHL) (EC 6.3.2.19)
Where:
  ub-hydroxyPro-HIF-alpha:VHL:EloB:EloC:CUL2:RBX1:LIMD1,AJUBA,WTIF:PHD2,3 = complex of ub-hydroxyPro-HIF-alpha, PHD2,3:LIMD1,AJUBA,WTIP:VHL:EloB:EloC:CUL2:RBX1
PMID: 10535940, 10973499, 12538644, 22286099, 12101228, 10878807, 9891082, 11454738
Leads to: step 10

10. Proteasome proteolyzes ub-HIF-alpha
Reaction: ub-hydroxyPro-HIF-alpha:VCB (with or without LIMD1) → ubiquitin + VBC complex (with or without LIMD1)
Compartment: cytosol
Catalyst: 26S proteasome, endopeptidase activity
Where:
  ub-hydroxyPro-HIF-alpha:VCB (with or without LIMD1) = any of ub-hydroxyPro-HIF-alpha:VHL:EloB:EloC:CUL2:RBX1, ub-hydroxyPro-HIF-alpha:VHL:EloB:EloC:CUL2:RBX1:LIMD1,AJUBA,WTIF:PHD2,3
  ubiquitin = any of Uba52(1-76), Ubc(1-76), UBB(1-76), Rps27a(1-76)
  VBC complex (with or without LIMD1) = any of PHD2,3:LIMD1,AJUBA,WTIP:VHL:EloB:EloC:CUL2:RBX1, RBX1-CUL2-EloB,C-VHL
  26S proteasome = complex of 20S core particle, 19S regulatory particle
  20S core particle = complex of 2 20S CP outer ring, 2 20S CP inner ring
  20S CP outer ring = complex of PSMA2, PSMA4, PSMA3, PSMA5, PSMA7, PSMA6, PSMA1
  20S CP inner ring = complex of PSMB2, PSMB4, PSMB1, Homologues of PSMB6, PSMB3, PSMB5, PSMB7
  Homologues of PSMB6 = any of Psmb6l1(35-239), PSMB6
  19S regulatory particle = complex of 19S RP base, 19S RP lid
  19S RP base = complex of PSMC2:PSMC1:PSMD2, ADRM1, PSMC4:PSMC5, PSMC3:PSMC6, PSMD1
  PSMC2:PSMC1:PSMD2 = complex of PSMC2:PSMC1, PSMD2
  PSMC2:PSMC1 = complex of PSMC1, PSMC2
  PSMC4:PSMC5 = complex of PSMC5, PSMC4
  PSMC3:PSMC6 = complex of PSMC3, Ghost homologue of PSMC6
  19S RP lid = complex of PSMD8, 19S RP lid particle 2
  19S RP lid particle 2 = complex of 19S RP Lid Module 1, 19S RP lid particle 3
  19S RP Lid Module 1 = complex of PSMD11, PSMD7:PSMD12:PSMD13:PSMD14
  PSMD7:PSMD12:PSMD13:PSMD14 = complex of PSMD12, PSMD13, Q4V8E2, PSMD7
  19S RP lid particle 3 = complex of A0A8I5ZNE7, Ghost homologue of SEM1, PSMD6
PMID: 11292861, 11292862, 12101228, 11454738

Members (52): A0A8I5ZNE7, Adrm1, Ajuba, Cul2, Egln1, Egln2, Egln3, Elob, Eloc, Epas1, Hif1a, Hif3a, Limd1, Psma1, Psma2, Psma3, Psma4, Psma5, Psma6, Psma7, Psmb1, Psmb2, Psmb3, Psmb4, Psmb5, Psmb6, Psmb6l1, Psmb7, Psmc1, Psmc2, Psmc3, Psmc4, Psmc5, Psmd1, Psmd11, Psmd12, Psmd13, Psmd2, Psmd6, Psmd7, Psmd8, Q4V8E2, Rbx1, Rps27a, Uba52, Ubb, Ubc, Ube2d1, Ube2d2, Ube2d3, Vhl, Wtip

These steps make up the pathway: Oxygen-dependent proline hydroxylation of Hypoxia-inducible Factor Alpha
Reactome R-RNO-1234176; GO: cellular response to hypoxia (GO:0071456)

Parent pathway: Cellular response to hypoxia

PMID: 11292861, 17434750, 12615973, 18184961, 12538644, 15247232, 15474027, 19208626, 11598268, 11292862, 12351678, 12912907, 12788921, 21335549